Organism: Setaria viridis
Source: MapMan bin assignment (PLAZA 5.0)

Genes assigned to this bin (1):
- LOC117860155

MapMan bin: Vesicle trafficking > exocytic trafficking > Exocyst complex > component SEC8
Identifier: 22.5.1.5
Parent bin: Vesicle trafficking > exocytic trafficking > Exocyst complex
